Peroxisomal fatty acid beta-oxidation in Penicillium italicum

Class: Lipid metabolism. Proteins placed by automatic annotation (unreviewed entries).

Member: acyl-CoA oxidase (EC 1.3.3.6). Genes: PITC_066700 (A0A0A2KKH7)
  a 2,3-saturated acyl-CoA + O2 = a (2E)-enoyl-CoA + H2O2 [RHEA:38959]
